Organism: Mycobacterium palustre. Proteins placed by automatic annotation (unreviewed entries).

Member: 5-amino-6-(D-ribitylamino)uracil--L-tyrosine 4-hydroxyphenyl transferase (EC 2.5.1.147); 7,8-didemethyl-8-hydroxy-5-deazariboflavin synthase (EC 4.3.1.32). Genes: fbiC (AWC19_23650, A0A1X2A0U1)
  5-amino-6-(D-ribitylamino)uracil + L-tyrosine + S-adenosyl-L-methionine = 5-amino-5-(4-hydroxybenzyl)-6-(D-ribitylimino)-5,6-dihydrouracil + 2-iminoacetate + 5'-deoxyadenosine + L-methionine + H(+) [RHEA:55200]
  5-amino-5-(4-hydroxybenzyl)-6-(D-ribitylimino)-5,6-dihydrouracil + S-adenosyl-L-methionine = 7,8-didemethyl-8-hydroxy-5-deazariboflavin + 5'-deoxyadenosine + L-methionine + NH4(+) + H(+) [RHEA:55204]

Pathway: coenzyme F0 biosynthesis (cofactor biosynthesis) in Mycobacterium palustre.
